CTP biosynthesis via de novo pathway in Pseudocercospora musae

Class: Pyrimidine metabolism. Proteins placed by automatic annotation (unreviewed entries).

Sub-pathway: CTP from UDP
Step 2 of 2: CTP synthase (glutamine hydrolyzing) (EC 6.3.4.2). Genes: AC579_9246 (A0A139IH78)
  UTP + L-glutamine + ATP + H2O = CTP + L-glutamate + ADP + phosphate + 2 H(+) [RHEA:26426]
